Organism: Geodermatophilus obscurus. Proteins placed by automatic annotation (unreviewed entries).

Member: coproporphyrinogen III oxidase (coproporphyrin-forming) (EC 1.3.3.15). Genes: SAMN05660359_03732 (A0A1I5HHL7)
  coproporphyrinogen III + 3 O2 = coproporphyrin III + 3 H2O2 [RHEA:43436]
Member: coproporphyrin ferrochelatase (EC 4.99.1.9). Genes: cpfC (SAMN05660359_00016, A0A1I5C0Y3)
  Fe-coproporphyrin III + 2 H(+) = coproporphyrin III + Fe(2+) [RHEA:49572]

Pathway: protoheme biosynthesis (porphyrin-containing compound metabolism) in Geodermatophilus obscurus.
